Protein modification > phosphorylation > CAMK protein kinase superfamily > SNF1-related SnRK1 kinase complex
Lolium perenne, MapMan bin assignment (PLAZA 5.0)

Identifier: 18.4.5.1
Parent bin: Protein modification > phosphorylation > CAMK protein kinase superfamily
Child terms with annotated genes: Protein modification > phosphorylation > CAMK protein kinase superfamily > SNF1-related SnRK1 kinase complex > catalytic subunit alpha (3); Protein modification > phosphorylation > CAMK protein kinase superfamily > SNF1-related SnRK1 kinase complex > regulatory subunit beta (3); Protein modification > phosphorylation > CAMK protein kinase superfamily > SNF1-related SnRK1 kinase complex > regulatory subunit gamma (3); Protein modification > phosphorylation > CAMK protein kinase superfamily > SNF1-related SnRK1 kinase complex > regulatory subunit betagamma (2)

Protein modification > phosphorylation > CAMK protein kinase superfamily > SNF1-related SnRK1 kinase complex > catalytic subunit alpha (3):
- V3.Lp_chr4_0G19640
- V3.Lp_chr3_0G16604
- V3.Lp_chr1_0G15860

Protein modification > phosphorylation > CAMK protein kinase superfamily > SNF1-related SnRK1 kinase complex > regulatory subunit beta (3):
- V3.Lp_chr2_0G14692
- V3.Lp_chr1_0G14086
- V3.Lp_chr1_0G5900

Protein modification > phosphorylation > CAMK protein kinase superfamily > SNF1-related SnRK1 kinase complex > regulatory subunit gamma (3):
V3.Lp_chr2_0G14560, V3.Lp_chr3_0G13614, V3.Lp_chr3_0G22694

Protein modification > phosphorylation > CAMK protein kinase superfamily > SNF1-related SnRK1 kinase complex > regulatory subunit betagamma (2):
- V3.Lp_chr2_0G15086
- V3.Lp_chr4_0G464
